Glycine and Serine Metabolism in Prevotella saccharolytica JCM 17484
Subsystem of EMBL GEMs Prevotella saccharolytica JCM 17484, a genome-scale metabolic model of Prevotella saccharolytica JCM 17484. It holds 7 reactions and 7 genes.
The model file names no subsystems; reactions are grouped by the subsystem or pathway that their identifiers have in BiGG, VMH, KEGG or MetaCyc, so a group may be only a fragment of its pathway.

reaction | equation | compartment | EC | gene rule | PMID
DSERDHr: D-serine dehydrogenase | Nicotinamide adenine dinucleotide phosphate + D-Serine <=> 2-Aminomalonate semialdehyde + H+ + Nicotinamide adenine dinucleotide phosphate - reduced | cytosol | - | WP_025799582.1 | -
LSERDHr: L-serine dehydrogenase | Nicotinamide adenine dinucleotide phosphate + L-Serine <=> 2-Aminomalonate semialdehyde + H+ + Nicotinamide adenine dinucleotide phosphate - reduced | cytosol | 1.1.1.276 | WP_025799582.1 | -
PGCD: Phosphoglycerate dehydrogenase | 3-Phospho-D-glycerate + Nicotinamide adenine dinucleotide => 3-Phosphohydroxypyruvate + H+ + Nicotinamide adenine dinucleotide - reduced | cytosol | 1.1.1.95 | - | -
PSERT: Phosphoserine transaminase | 3-Phosphohydroxypyruvate + L-Glutamate => 2-Oxoglutarate + O-Phospho-L-serine | cytosol | 2.6.1.52 | WP_025799020.1 | -
PSP_L: Phosphoserine phosphatase (L-serine) | H2O + O-Phospho-L-serine => Phosphate + L-Serine | cytosol | 3.1.3.3 | WP_025797605.1 or WP_025798790.1 | -
GHMT2r: Glycine hydroxymethyltransferase, reversible | L-Serine + 5,6,7,8-Tetrahydrofolate <=> Glycine + H2O + 5,10-Methylenetetrahydrofolate | cytosol | 2.1.2.1 | WP_025798696.1 | -
GLYAT: Glycine C-acetyltransferase | Acetyl-CoA + Glycine <=> L-2-Amino-3-oxobutanoate + Coenzyme A | cytosol | 2.3.1.37 | WP_025798888.1 or WP_025799932.1 | -